ecModel (Yeast-Species-GEMs, ec_Kluyveromyces_marxianus_GEM): Fatty acid degradation
Organism: Kluyveromyces marxianus
117 reactions and 18 genes.

- 3-oxooctadecanoyl-CoA + CoA → acetyl-CoA + palmitoyl-CoA in the peroxisome. acetyl-CoA C-acyltransferase (palmitoyl-CoA) (EC 2.3.1.16), encoded by POT1 [W0T6J0_KLUMD].
- oxygen + palmitoyl-CoA → hexadec-2-enoyl-CoA + hydrogen peroxide in the peroxisome. acyl-CoA oxidase (hexadecanoyl-CoA) (EC 1.3.3.6), encoded by POX1 [W0T7C7_KLUMD].
- AMP + diphosphate + palmitoyl-CoA → ATP + CoA + palmitate in the peroxisome. fatty-acid--CoA ligase (hexadecanoate) (reversible) (EC 6.2.1.3), encoded by FAA2 [W0TFK1_KLUMD].
- ATP + CoA + palmitate → AMP + diphosphate + palmitoyl-CoA in the peroxisome. fatty-acid--CoA ligase (hexadecanoate) (EC 6.2.1.3), encoded by FAA2 [W0TFK1_KLUMD].
- 3-oxohexacosanoyl-CoA + CoA → acetyl-CoA + tetracosanoyl-CoA in the peroxisome. acetyl-CoA C-acyltransferase (tetracosanoyl-CoA) (EC 2.3.1.16), encoded by POT1 [W0T6J0_KLUMD].
- oxygen + tetracosanoyl-CoA → hydrogen peroxide + trans-tetracos-2-enoyl-CoA in the peroxisome. acyl-CoA oxidase (tetracosanoyl-CoA) (EC 1.3.3.6), encoded by POX1 [W0T7C7_KLUMD].
- 3-oxopalmitoyl-CoA + CoA → acetyl-CoA + myristoyl-CoA in the peroxisome. acetyl-CoA C-acyltransferase (myristoyl-CoA) (EC 2.3.1.16), encoded by POT1 [W0T6J0_KLUMD].
- myristoyl-CoA + oxygen → hydrogen peroxide + trans-tetradec-2-enoyl-CoA in the peroxisome. acyl-CoA oxidase (tetradecanoyl-CoA) (EC 1.3.3.6), encoded by POX1 [W0T7C7_KLUMD].
- AMP + diphosphate + myristoyl-CoA → ATP + CoA + myristate in the peroxisome. fatty-acid--CoA ligase (tetradecanoate) (reversible) (EC 6.2.1.3), encoded by FAA2 [W0TFK1_KLUMD].
- ATP + CoA + myristate → AMP + diphosphate + myristoyl-CoA in the peroxisome. fatty-acid--CoA ligase (tetradecanoate) (EC 6.2.1.3), encoded by FAA2 [W0TFK1_KLUMD].
- 3-oxotetradecanoyl-CoA + CoA → acetyl-CoA + lauroyl-CoA in the peroxisome. acetyl-CoA C-acyltransferase (lauroyl-CoA) (EC 2.3.1.16), encoded by POT1 [W0T6J0_KLUMD].
- lauroyl-CoA + oxygen → hydrogen peroxide + trans-dodec-2-enoyl-CoA in the peroxisome. acyl-CoA oxidase (dodecanoyl-CoA) (EC 1.3.3.6), encoded by POX1 [W0T7C7_KLUMD].
- AMP + diphosphate + lauroyl-CoA → ATP + CoA + laurate in the peroxisome. fatty-acid--CoA ligase (dodecanoate) (reversible) (EC 6.2.1.3), encoded by FAA2 [W0TFK1_KLUMD].
- ATP + CoA + laurate → AMP + diphosphate + lauroyl-CoA in the peroxisome. fatty-acid--CoA ligase (dodecanoate) (EC 6.2.1.3), encoded by FAA2 [W0TFK1_KLUMD].
- 3-oxodecanoyl-CoA + CoA → acetyl-CoA + octanoyl-CoA in the peroxisome. acetyl-CoA C-acyltransferase (octanoyl-CoA) (EC 2.3.1.16), encoded by POT1 [W0T6J0_KLUMD].
- octanoyl-CoA + oxygen → hydrogen peroxide + trans-oct-2-enoyl-CoA in the peroxisome. acyl-CoA oxidase (octanoyl-CoA) (EC 1.3.3.6), encoded by POX1 [W0T7C7_KLUMD].
- AMP + diphosphate + octanoyl-CoA → ATP + CoA + octanoate in the peroxisome. fatty-acid--CoA ligase (octanoate) (reversible) (EC 6.2.1.3), encoded by FAA2 [W0TFK1_KLUMD].
- ATP + CoA + octanoate → AMP + diphosphate + octanoyl-CoA in the peroxisome. fatty-acid--CoA ligase (octanoate) (EC 6.2.1.3), encoded by FAA2 [W0TFK1_KLUMD].
- 3-oxolauroyl-CoA + CoA → acetyl-CoA + decanoyl-CoA in the peroxisome. acetyl-CoA C-acyltransferase (decanoyl-CoA) (EC 2.3.1.16), encoded by POT1 [W0T6J0_KLUMD].
- decanoyl-CoA + oxygen → hydrogen peroxide + trans-dec-2-enoyl-CoA in the peroxisome. acyl-CoA oxidase (decanoyl-CoA) (EC 1.3.3.6), encoded by POX1 [W0T7C7_KLUMD].
- AMP + decanoyl-CoA + diphosphate → ATP + CoA + decanoate in the peroxisome. fatty-acid--CoA ligase (decanoate) (reversible) (EC 6.2.1.3), encoded by FAA2 [W0TFK1_KLUMD].
- ATP + CoA + decanoate → AMP + decanoyl-CoA + diphosphate in the peroxisome. fatty-acid--CoA ligase (decanoate) (EC 6.2.1.3), encoded by FAA2 [W0TFK1_KLUMD].
- hexacosanoyl-CoA + oxygen → hydrogen peroxide + trans-hexacos-2-enoyl-CoA in the peroxisome. acyl-CoA oxidase (hexacosanoyl-CoA) (EC 1.3.3.6), encoded by POX1 [W0T7C7_KLUMD].
- acetaldehyde + H+ + NADH → ethanol + NAD in the mitochondrion. mitochondrial alcohol dehydrogenase (EC 1.1.1.1), encoded by ADH3 [W0TG45_KLUMD].
- 2-methylbutanal + H+ + NADH → 2-methylbutanol + NAD in the mitochondrion. aldehyde dehydrogenase (2-methylbutanol, NAD) (EC 1.1.1.1), encoded by ADH3 [W0TG45_KLUMD].
- H+ + NADH + phenylacetaldehyde → 2-phenylethanol + NAD in the mitochondrion. aldehyde dehydrogenase (2-phenylethanol, NAD) (EC 1.1.1.1), encoded by ADH3 [W0TG45_KLUMD].
- acetaldehyde + H2O + NAD → acetate + 2 H+ + NADH in the mitochondrion. aldehyde dehydrogenase (acetylaldehyde, NAD) (EC 1.2.1.5), encoded by ALD4 [YOR374W].
- acetaldehyde + H2O + NADP(+) → acetate + 2 H+ + NADPH in the mitochondrion. aldehyde dehydrogenase (acetylaldehyde, NADP) (EC 1.2.1.5), encoded by ALD5 [W0TCX8_KLUMD] or ALD4 [YOR374W].
- H2O + indol-3-ylacetaldehyde + NAD → 2 H+ + indole-3-acetate + NADH in the mitochondrion. aldehyde dehydrogenase (indole-3-acetaldehyde, NAD) (EC 1.2.1.5), encoded by ALD4 [YOR374W].
- H2O + indol-3-ylacetaldehyde + NADP(+) → 2 H+ + indole-3-acetate + NADPH in the mitochondrion. aldehyde dehydrogenase (indole-3-acetaldehyde, NADP) (EC 1.2.1.5), encoded by ALD5 [W0TCX8_KLUMD] or ALD4 [YOR374W].
- 3-methylbutanal + H+ + NADH → isoamylol + NAD in the mitochondrion. aldehyde dehydrogenase (isoamyl alcohol, NAD) (EC 1.1.1.1), encoded by ADH3 [W0TG45_KLUMD].
- H+ + isobutyraldehyde + NADH → isobutanol + NAD in the mitochondrion. aldehyde dehydrogenase (isobutyl alcohol, NAD) (EC 1.1.1.1), encoded by ADH3 [W0TG45_KLUMD].
- H+ + indol-3-ylacetaldehyde + NADH → NAD + tryptophol in the mitochondrion. aldehyde dehydrogenase (tryptophol, NAD) (EC 1.1.1.1), encoded by ADH3 [W0TG45_KLUMD].
- 4-aminobutanal + H2O + NAD → gamma-aminobutyrate + 2 H+ + NADH in the mitochondrion. Aminobutyraldehyde dehydrogenase (EC 1.2.1.5), encoded by ALD4 [YOR374W].
- H+ + 2 N-formyl-L-tyrosine + NADPH → N,N'-diformyldityrosine + NADP(+) in the cytoplasm. N-formyltyrosine oxidase (EC 1.14.14.-), encoded by DIT2 [W0T3E9_KLUMD] and DIT1 [W0T546_KLUMD].
- acetaldehyde + H2O + NADP(+) → acetate + 2 H+ + NADPH in the cytoplasm. aldehyde dehydrogenase (acetaldehyde, NADP) (EC 1.2.1.4), encoded by ALD6 [YPL061W].
- H2O + indol-3-ylacetaldehyde + NADP(+) → 2 H+ + indole-3-acetate + NADPH in the cytoplasm. aldehyde dehydrogenase (indole-3-acetaldehyde, NADP) (EC 1.2.1.4), encoded by ALD6 [YPL061W].
- cerotic acid + phytosphingosine → ceramide-2 (C26) in the endoplasmic reticulum. phytoceramidase (EC 1.14.14.-), encoded by DIT2 [W0T3E9_KLUMD].
- CoA + acetoacetyl-CoA → 2 acetyl-CoA in the peroxisome. acetyl-CoA C-acyltransferase (acetyl-CoA) (EC 2.3.1.16), encoded by POT1 [W0T6J0_KLUMD].
- CoA + 3-oxohexanoyl-CoA → acetyl-CoA + butanoyl-CoA in the peroxisome. acetyl-CoA C-acyltransferase (butanoyl-CoA) (EC 2.3.1.16), encoded by POT1 [W0T6J0_KLUMD].
- oxygen + butanoyl-CoA → hydrogen peroxide + but-2-enoyl-CoA in the peroxisome. acyl-CoA oxidase (butanoyl-CoA) (EC 1.3.3.6), encoded by POX1 [W0T7C7_KLUMD].
- CoA + 3-oxooctanoyl-CoA → acetyl-CoA + hexanoyl-CoA in the peroxisome. acetyl-CoA C-acyltransferase (hexanoyl-CoA) (EC 2.3.1.16), encoded by POT1 [W0T6J0_KLUMD].
- oxygen + hexanoyl-CoA → hydrogen peroxide + trans-hex-2-enoyl-CoA in the peroxisome. acyl-CoA oxidase (hexanoyl-CoA) (EC 1.3.3.6), encoded by POX1 [W0T7C7_KLUMD].
- CoA + 3-oxoicosanoyl-CoA → acetyl-CoA + stearoyl-CoA in the peroxisome. acetyl-CoA C-acyltransferase (stearoyl-CoA) (EC 2.3.1.16), encoded by POT1 [W0T6J0_KLUMD].
- oxygen + stearoyl-CoA → hydrogen peroxide + trans-octadec-2-enoyl-CoA in the peroxisome. acyl-CoA oxidase (octadecanoyl-CoA) (EC 1.3.3.6), encoded by POX1 [W0T7C7_KLUMD].
- AMP + diphosphate + stearoyl-CoA → ATP + CoA + stearate in the peroxisome. fatty-acid--CoA ligase (octadecanoate), peroxisome (reversible) (EC 6.2.1.3), encoded by FAA2 [W0TFK1_KLUMD].
- ATP + CoA + stearate → AMP + diphosphate + stearoyl-CoA in the peroxisome. fatty-acid--CoA ligase (octadecanoate), peroxisome (EC 6.2.1.3), encoded by FAA2 [W0TFK1_KLUMD].
- CoA + 3-oxodocosanoyl-CoA → acetyl-CoA + icosanoyl-CoA in the peroxisome. acetyl-CoA C-acyltransferase (icosanoyl-CoA) (EC 2.3.1.16), encoded by POT1 [W0T6J0_KLUMD].
- oxygen + icosanoyl-CoA → hydrogen peroxide + trans-icos-2-enoyl-CoA in the peroxisome. acyl-CoA oxidase (icosanoyl-CoA) (EC 1.3.3.6), encoded by POX1 [W0T7C7_KLUMD].
- CoA + 3-oxotetracosanoyl-CoA → acetyl-CoA + docosanoyl-CoA in the peroxisome. acetyl-CoA C-acyltransferase (docosanoyl-CoA) (EC 2.3.1.16), encoded by POT1 [W0T6J0_KLUMD].
- oxygen + docosanoyl-CoA → hydrogen peroxide + trans-docos-2-enoyl-CoA in the peroxisome. acyl-CoA oxidase (docosanoyl-CoA) (EC 1.3.3.6), encoded by POX1 [W0T7C7_KLUMD].
- CoA + 3-oxo-cis-hexadec-9-enoyl-CoA → acetyl-CoA + cis-tetradec-7-enoyl-CoA in the peroxisome. acetyl-CoA C-acyltransferase (cis-tetradec-7-enoyl-CoA) (EC 2.3.1.16), encoded by POT1 [W0T6J0_KLUMD].
- oxygen + cis-tetradec-7-enoyl-CoA → hydrogen peroxide + trans-2,cis-7-tetradecadienoyl-CoA in the peroxisome. acyl-CoA oxidase (cis-tetradec-7-enoyl-CoA) (EC 1.3.3.6), encoded by POX1 [W0T7C7_KLUMD].
- CoA + 3-oxo-cis-tetradec-7-enoyl-CoA → acetyl-CoA + cis-dodec-5-enoyl-CoA in the peroxisome. acetyl-CoA C-acyltransferase (cis-dodec-5-enoyl-CoA) (EC 2.3.1.16), encoded by POT1 [W0T6J0_KLUMD].
- oxygen + cis-dodec-5-enoyl-CoA → hydrogen peroxide + trans-2,cis-5-dodecadienoyl-CoA in the peroxisome. acyl-CoA oxidase (cis-dodec-5-enoyl-CoA) (EC 1.3.3.6), encoded by POX1 [W0T7C7_KLUMD].
- trans-2,cis-5-dodecadienoyl-CoA → trans-3,cis-5-dodecadienoyl-CoA in the peroxisome. delta3,delta2-enoyl-CoA isomerase (trans-2,cis-5-dodecadienoyl-CoA) (EC 5.3.3.8), encoded by ECI1 [W0T4X0_KLUMD].
- CoA + 3-oxo-cis-dodec-5-enoyl-CoA → acetyl-CoA + cis-dec-3-enoyl-CoA in the peroxisome. acetyl-CoA C-acyltransferase (cis-dec-3-enoyl-CoA) (EC 2.3.1.16), encoded by POT1 [W0T6J0_KLUMD].
- cis-dec-3-enoyl-CoA → trans-dec-2-enoyl-CoA in the peroxisome. delta3,delta2-enoyl-CoA isomerase (cis-dec-3-enoyl-CoA) (EC 5.3.3.8), encoded by ECI1 [W0T4X0_KLUMD].
- CoA + 3-oxo-cis-octadec-9-enoyl-CoA → acetyl-CoA + cis-hexadec-7-enoyl-CoA in the peroxisome. acetyl-CoA C-acyltransferase (cis-hexadec-7-enoyl-CoA) (EC 2.3.1.16), encoded by POT1 [W0T6J0_KLUMD].
- oxygen + cis-hexadec-7-enoyl-CoA → hydrogen peroxide + trans-2,cis-7-hexadecadienoyl-CoA in the peroxisome. acyl-CoA oxidase (cis-hexadec-7-enoyl-CoA) (EC 1.3.3.6), encoded by POX1 [W0T7C7_KLUMD].
- CoA + 3-oxo-cis-hexadec-7-enoyl-CoA → acetyl-CoA + cis-tetradec-5-enoyl-CoA in the peroxisome. acetyl-CoA C-acyltransferase (cis-tetradec-5-enoyl-CoA) (EC 2.3.1.16), encoded by POT1 [W0T6J0_KLUMD].
- oxygen + cis-tetradec-5-enoyl-CoA → hydrogen peroxide + trans-2,cis-5-tetradecadienoyl-CoA in the peroxisome. acyl-CoA oxidase (cis-tetradec-5-enoyl-CoA) (EC 1.3.3.6), encoded by POX1 [W0T7C7_KLUMD].
- trans-2,cis-5-tetradecadienoyl-CoA → trans-3,cis-5-tetradecadienoyl-CoA in the peroxisome. delta3,delta2-enoyl-CoA isomerase (trans-2,cis-5-tetradecadienoyl-CoA) (EC 5.3.3.8), encoded by ECI1 [W0T4X0_KLUMD].
- CoA + 3-oxo-cis-tetradec-5-enoyl-CoA → acetyl-CoA + cis-dodec-3-enoyl-CoA in the peroxisome. acetyl-CoA C-acyltransferase (cis-dodec-3-enoyl-CoA) (EC 2.3.1.16), encoded by POT1 [W0T6J0_KLUMD].
- cis-dodec-3-enoyl-CoA → trans-dodec-2-enoyl-CoA in the peroxisome. delta3,delta2-enoyl-CoA isomerase (cis-dodec-3-enoyl-CoA) (EC 5.3.3.8), encoded by ECI1 [W0T4X0_KLUMD].
- trans-dodec-3-enoyl-CoA → trans-dodec-2-enoyl-CoA in the peroxisome. delta3,delta2-enoyl-CoA isomerase (trans-dodec-3-enoyl-CoA) (EC 5.3.3.8), encoded by ECI1 [W0T4X0_KLUMD].
- trans-tetradec-3-enoyl-CoA → trans-tetradec-2-enoyl-CoA in the peroxisome. delta3,delta2-enoyl-CoA isomerase (trans-tetradec-3-enoyl-CoA) (EC 5.3.3.8), encoded by ECI1 [W0T4X0_KLUMD].
- 2-methylbutanal + H+ + NADH + 8.0515e-06 prot_W0TFU0 → 2-methylbutanol + NAD in the cytoplasm. aldehyde dehydrogenase (2-methylbutanol, NAD) (No1), encoded by SFA1 [W0TFU0_KLUMD].
- H+ + NADH + phenylacetaldehyde + 8.0515e-06 prot_W0TFU0 → 2-phenylethanol + NAD in the cytoplasm. aldehyde dehydrogenase (2-phenylethanol, NAD) (No1), encoded by SFA1 [W0TFU0_KLUMD].
- 3-methylbutanal + H+ + NADH + 8.0515e-06 prot_W0TFU0 → isoamylol + NAD in the cytoplasm. aldehyde dehydrogenase (isoamyl alcohol, NAD) (No1), encoded by SFA1 [W0TFU0_KLUMD].
- H+ + isobutyraldehyde + NADH + 8.0515e-06 prot_W0TFU0 → isobutanol + NAD in the cytoplasm. aldehyde dehydrogenase (isobutyl alcohol, NAD) (No1), encoded by SFA1 [W0TFU0_KLUMD].
- H+ + indol-3-ylacetaldehyde + NADH + 8.0515e-06 prot_W0TFU0 → NAD + tryptophol in the cytoplasm. aldehyde dehydrogenase (tryptophol, NAD) (No1), encoded by SFA1 [W0TFU0_KLUMD].
- formaldehyde + glutathione + NAD + 0.0010404 prot_W0TFU0 → H+ + NADH + S-formylglutathione in the cytoplasm. formaldehyde dehydrogenase (No1), encoded by SFA1 [W0TFU0_KLUMD].
- 2 acetyl-CoA → acetoacetyl-CoA + CoA in the cytoplasm. acetyl-CoA C-acetyltransferase (EC 2.3.1.9), encoded by ERG10 [W0THR7_KLUMD].
- acetoacetyl-CoA + CoA → 2 acetyl-CoA in the cytoplasm. acetyl-CoA C-acetyltransferase (reversible) (EC 2.3.1.9), encoded by ERG10 [W0THR7_KLUMD].
- 2 acetyl-CoA → acetoacetyl-CoA + CoA in the mitochondrion. acetyl-CoA C-acetyltransferase (EC 2.3.1.9), encoded by ERG10 [W0THR7_KLUMD].
- acetoacetyl-CoA + CoA → 2 acetyl-CoA in the mitochondrion. acetyl-CoA C-acetyltransferase (reversible) (EC 2.3.1.9), encoded by ERG10 [W0THR7_KLUMD].
- ethanol + NAD → acetaldehyde + H+ + NADH in the cytoplasm. alcohol dehydrogenase (ethanol to acetaldehyde) (EC 1.1.1.1), encoded by ADH2 [YMR303C].
- acetaldehyde + H+ + NADH → ethanol + NAD in the cytoplasm. alcohol dehydrogenase, (acetaldehyde to ethanol) (EC 1.1.1.1), encoded by ADH5 [YBR145W] or ADH1 [YOL086C].
- CoA + ATP + laurate → lauroyl-CoA + AMP + diphosphate in the endoplasmic reticulum membrane. fatty-acid--CoA ligase (dodecanoate), ER membrane (EC 6.2.1.3), encoded by FAA1 [W0T8L9_KLUMD].
- lauroyl-CoA + AMP + diphosphate → CoA + ATP + laurate in the endoplasmic reticulum membrane. fatty-acid--CoA ligase (dodecanoate), ER membrane (reversible) (EC 6.2.1.3), encoded by FAA1 [W0T8L9_KLUMD].
- CoA + ATP + myristate → myristoyl-CoA + AMP + diphosphate in the endoplasmic reticulum membrane. fatty-acid--CoA ligase (tetradecanoate), ER membrane (EC 6.2.1.3), encoded by FAA4 [YMR246W] or FAA1 [W0T8L9_KLUMD].
- myristoyl-CoA + AMP + diphosphate → CoA + ATP + myristate in the endoplasmic reticulum membrane. fatty-acid--CoA ligase (tetradecanoate), ER membrane (reversible) (EC 6.2.1.3), encoded by FAA4 [YMR246W] or FAA1 [W0T8L9_KLUMD].
- CoA + ATP + palmitate → palmitoyl-CoA + AMP + diphosphate in the endoplasmic reticulum membrane. fatty-acid--CoA ligase (hexadecanoate), ER membrane (EC 6.2.1.3), encoded by FAA4 [YMR246W] or FAA1 [W0T8L9_KLUMD].
- palmitoyl-CoA + AMP + diphosphate → CoA + ATP + palmitate in the endoplasmic reticulum membrane. fatty-acid--CoA ligase (hexadecanoate), ER membrane (reversible) (EC 6.2.1.3), encoded by FAA4 [YMR246W] or FAA1 [W0T8L9_KLUMD].
- CoA + ATP + palmitoleate → palmitoleoyl-CoA(4-) + AMP + diphosphate in the endoplasmic reticulum membrane. fatty-acid--CoA ligase (hexadecenoate), ER membrane (EC 6.2.1.3), encoded by FAA4 [YMR246W] or FAA1 [W0T8L9_KLUMD].
- palmitoleoyl-CoA(4-) + AMP + diphosphate → CoA + ATP + palmitoleate in the endoplasmic reticulum membrane. fatty-acid--CoA ligase (hexadecenoate), ER membrane (reversible) (EC 6.2.1.3), encoded by FAA4 [YMR246W] or FAA1 [W0T8L9_KLUMD].
- CoA + ATP + stearate → stearoyl-CoA + AMP + diphosphate in the endoplasmic reticulum membrane. fatty-acid--CoA ligase (octadecanoate), ER membrane (EC 6.2.1.3), encoded by FAA4 [YMR246W] or FAA1 [W0T8L9_KLUMD].
- stearoyl-CoA + AMP + diphosphate → CoA + ATP + stearate in the endoplasmic reticulum membrane. fatty-acid--CoA ligase (octadecanoate), ER membrane (reversible) (EC 6.2.1.3), encoded by FAA4 [YMR246W] or FAA1 [W0T8L9_KLUMD].
- CoA + ATP + oleate → oleoyl-CoA + AMP + diphosphate in the endoplasmic reticulum membrane. fatty-acid--CoA ligase (octadecenoate), ER membrane (EC 6.2.1.3), encoded by FAA4 [YMR246W] or FAA1 [W0T8L9_KLUMD].
- oleoyl-CoA + AMP + diphosphate → CoA + ATP + oleate in the endoplasmic reticulum membrane. fatty-acid--CoA ligase (octadecenoate), ER membrane (reversible) (EC 6.2.1.3), encoded by FAA4 [YMR246W] or FAA1 [W0T8L9_KLUMD].
- CoA + ATP + laurate → diphosphate + AMP + lauroyl-CoA in the lipid particle. fatty-acid--CoA ligase (dodecanoate), lipid particle (EC 6.2.1.3), encoded by FAA1 [W0T8L9_KLUMD].
- diphosphate + AMP + lauroyl-CoA → CoA + ATP + laurate in the lipid particle. fatty-acid--CoA ligase (dodecanoate), lipid particle (reversible) (EC 6.2.1.3), encoded by FAA1 [W0T8L9_KLUMD].
- CoA + ATP + myristate → diphosphate + AMP + myristoyl-CoA in the lipid particle. fatty-acid--CoA ligase (tetradecanoate), lipid particle (EC 6.2.1.3), encoded by FAA4 [YMR246W] or FAA1 [W0T8L9_KLUMD].
- diphosphate + AMP + myristoyl-CoA → CoA + ATP + myristate in the lipid particle. fatty-acid--CoA ligase (tetradecanoate), lipid particle (reversible) (EC 6.2.1.3), encoded by FAA4 [YMR246W] or FAA1 [W0T8L9_KLUMD].
- CoA + ATP + palmitate → diphosphate + AMP + palmitoyl-CoA in the lipid particle. fatty-acid--CoA ligase (hexadecanoate), lipid particle (EC 6.2.1.3), encoded by FAA4 [YMR246W] or FAA1 [W0T8L9_KLUMD].
- diphosphate + AMP + palmitoyl-CoA → CoA + ATP + palmitate in the lipid particle. fatty-acid--CoA ligase (hexadecanoate), lipid particle (reversible) (EC 6.2.1.3), encoded by FAA4 [YMR246W] or FAA1 [W0T8L9_KLUMD].
- CoA + ATP + palmitoleate → diphosphate + AMP + palmitoleoyl-CoA(4-) in the lipid particle. fatty-acid--CoA ligase (hexadecenoate), lipid particle (EC 6.2.1.3), encoded by FAA4 [YMR246W] or FAA1 [W0T8L9_KLUMD].
- diphosphate + AMP + palmitoleoyl-CoA(4-) → CoA + ATP + palmitoleate in the lipid particle. fatty-acid--CoA ligase (hexadecenoate), lipid particle (reversible) (EC 6.2.1.3), encoded by FAA4 [YMR246W] or FAA1 [W0T8L9_KLUMD].
- CoA + ATP + stearate → diphosphate + AMP + stearoyl-CoA in the lipid particle. fatty-acid--CoA ligase (octadecanoate), lipid particle (EC 6.2.1.3), encoded by FAA4 [YMR246W] or FAA1 [W0T8L9_KLUMD].
- diphosphate + AMP + stearoyl-CoA → CoA + ATP + stearate in the lipid particle. fatty-acid--CoA ligase (octadecanoate), lipid particle (reversible) (EC 6.2.1.3), encoded by FAA4 [YMR246W] or FAA1 [W0T8L9_KLUMD].
- CoA + ATP + oleate → diphosphate + AMP + oleoyl-CoA in the lipid particle. fatty-acid--CoA ligase (octadecenoate), lipid particle (EC 6.2.1.3), encoded by FAA4 [YMR246W] or FAA1 [W0T8L9_KLUMD].
- diphosphate + AMP + oleoyl-CoA → CoA + ATP + oleate in the lipid particle. fatty-acid--CoA ligase (octadecenoate), lipid particle (reversible) (EC 6.2.1.3), encoded by FAA4 [YMR246W] or FAA1 [W0T8L9_KLUMD].
- ATP + CoA + palmitoleate → AMP + diphosphate + palmitoleoyl-CoA(4-) in the peroxisome. fatty-acid--CoA ligase (hexadecenoate), peroxisome (EC 6.2.1.3), encoded by FAA2 [W0TFK1_KLUMD].
- oxygen + palmitoleoyl-CoA(4-) → hydrogen peroxide + trans-2,cis-9-hexadecadienoyl-CoA in the peroxisome. acyl-CoA oxidase (palmitoleoyl-CoA) (EC 1.3.3.6), encoded by POX1 [W0T7C7_KLUMD].
- AMP + diphosphate + palmitoleoyl-CoA(4-) → ATP + CoA + palmitoleate in the peroxisome. fatty-acid--CoA ligase (hexadecenoate), peroxisome (reversible) (EC 6.2.1.3), encoded by FAA2 [W0TFK1_KLUMD].
- ATP + CoA + oleate → AMP + diphosphate + oleoyl-CoA in the peroxisome. fatty-acid--CoA ligase (octadecenoate), peroxisome (EC 6.2.1.3), encoded by FAA2 [W0TFK1_KLUMD].
- oleoyl-CoA + oxygen → hydrogen peroxide + trans-2,cis-9-octadecadienoyl-CoA in the peroxisome. acyl-CoA oxidase (oleoyl-CoA) (EC 1.3.3.6), encoded by POX1 [W0T7C7_KLUMD].
- AMP + diphosphate + oleoyl-CoA → ATP + CoA + oleate in the peroxisome. fatty-acid--CoA ligase (octadecenoate), peroxisome (reversible) (EC 6.2.1.3), encoded by FAA2 [W0TFK1_KLUMD].
- ATP + CoA + arachidate → AMP + diphosphate + icosanoyl-CoA in the cell envelope. fatty-acid--CoA ligase (arachidate), cell envelope (EC 6.2.1.3), encoded by FAA3 [YIL009W].
- AMP + diphosphate + icosanoyl-CoA → ATP + CoA + arachidate in the cell envelope. fatty-acid--CoA ligase (arachidate), cell envelope (reversible) (EC 6.2.1.3), encoded by FAA3 [YIL009W].
- ATP + CoA + behenate → AMP + diphosphate + docosanoyl-CoA in the cell envelope. fatty-acid--CoA ligase (behenate), cell envelope (EC 6.2.1.3), encoded by FAA3 [YIL009W].
- AMP + diphosphate + docosanoyl-CoA → ATP + CoA + behenate in the cell envelope. fatty-acid--CoA ligase (behenate), cell envelope (reversible) (EC 6.2.1.3), encoded by FAA3 [YIL009W].
- ATP + CoA + lignoceric acid → AMP + diphosphate + tetracosanoyl-CoA in the cell envelope. fatty-acid--CoA ligase (lignoceric acid), cell envelope (EC 6.2.1.3), encoded by FAA3 [YIL009W].
- AMP + diphosphate + tetracosanoyl-CoA → ATP + CoA + lignoceric acid in the cell envelope. fatty-acid--CoA ligase (lignoceric acid), cell envelope (reversible) (EC 6.2.1.3), encoded by FAA3 [YIL009W].
- ATP + CoA + cerotic acid → AMP + diphosphate + hexacosanoyl-CoA in the cell envelope. fatty-acid--CoA ligase (cerotic acid), cell envelope (EC 6.2.1.3), encoded by FAA3 [YIL009W].
- AMP + diphosphate + hexacosanoyl-CoA → ATP + CoA + cerotic acid in the cell envelope. fatty-acid--CoA ligase (cerotic acid), cell envelope (reversible) (EC 6.2.1.3), encoded by FAA3 [YIL009W].